# Glycosaminoglycan degradation - Cercocebus atys (sooty mangabey)
KEGG pathway caty00531
Organism: Cercocebus atys (sooty mangabey) (Eukaryotes > Animals > Mammals > Primates)
Genes are placed on KEGG's reference pathway by orthology. The organism may not use every step.
Class: Metabolism > Glycan biosynthesis and metabolism

## Heparan sulfate degradation (module M00078, complete in this genome)
1) Heparan sulfate <=> (GlcA)2 (GlcN)1 (GlcNAc)1 (LIdoA)1 (S)4. Heparan sulfate + H2O <=> Heparan sulfate + G13034 (R07811, EC 3.2.1.166, 3.2.1.-). Catalysed by heparanase: HPSE (105576795); heparanase 2: HPSE2 (105581816).
2) (GlcA)2 (GlcN)1 (GlcNAc)1 (LIdoA)1 (S)4 => (GlcA)2 (GlcN)1 (GlcNAc)1 (LIdoA)1 (S)3. G13034 + H2O <=> G13035 + Sulfate (R07812, EC 3.1.6.13). Catalysed by iduronate 2-sulfatase: IDS (105595595).
3) (GlcA)2 (GlcN)1 (GlcNAc)1 (LIdoA)1 (S)3 => (GlcA)2 (GlcN)1 (GlcNAc)1 (S)3. G13035 + H2O <=> G13036 + L-Iduronic acid (R07813, EC 3.2.1.76). Catalysed by L-iduronidase: IDUA (105585503).
4) (GlcA)2 (GlcN)1 (GlcNAc)1 (S)3 => (GlcA)2 (GlcN)1 (GlcNAc)1 (S)2. G13036 + H2O <=> G13037 + Sulfate (R07814, EC 3.10.1.1). Catalysed by N-sulfoglucosamine sulfohydrolase: SGSH (105588633).
5) (GlcA)2 (GlcN)1 (GlcNAc)1 (S)2 => (GlcA)2 (GlcNAc)2 (S)2. Acetyl-CoA + G13037 <=> CoA + G13038 (R07815, EC 2.3.1.78). Catalysed by heparan-alpha-glucosaminide N-acetyltransferase: HGSNAT (105595740).
6) (GlcA)2 (GlcNAc)2 (S)2 => (GlcA)2 (GlcNAc)1 (S)2. G13038 + H2O <=> G13039 + N-Acetyl-D-glucosamine (R07816, EC 3.2.1.50). Catalysed by alpha-N-acetylglucosaminidase: NAGLU (105579671).
7) (GlcA)2 (GlcNAc)1 (S)2 => (GlcA)2 (GlcNAc)1 (S)1. Reaction R07817. No gene is listed for this step.
8) (GlcA)2 (GlcNAc)1 (S)1 => (GlcA)1 (GlcNAc)1 (S)1. G13040 + H2O <=> G09660 + D-Glucuronate (R07818, EC 3.2.1.31). Catalysed by beta-glucuronidase: 105581544, 105593425, GUSB (105593433).
9) (GlcA)1 (GlcNAc)1 (S)1 => (GlcA)1 (GlcNAc)1. G09660 + H2O <=> G02632 + Sulfate (R07819, EC 3.1.6.14). Catalysed by N-acetylglucosamine-6-sulfatase: GNS (105600535).

## Keratan sulfate degradation (module M00079, complete in this genome)
1) Keratan sulfate => (Gal)2 (GlcNAc)2 (S)3. Reaction R07805. No gene is listed for this step.
2) (Gal)2 (GlcNAc)2 (S)3 => (Gal)2 (GlcNAc)2 (S)2. G01945 + H2O <=> G01977 + Sulfate (R07806, EC 3.1.6.4). Catalysed by N-acetylgalactosamine-6-sulfatase: GALNS (105588730).
3) (Gal)2 (GlcNAc)2 (S)2 => (Gal)1 (GlcNAc)2 (S)2. G01977 + H2O <=> G13073 + D-Galactose (R07807, EC 3.2.1.23). Catalysed by beta-galactosidase: GLB1 (105575247).
4) (Gal)1 (GlcNAc)2 (S)2 => (Gal)1 (GlcNAc)2 (S)1. G13073 + H2O <=> G13074 + Sulfate (R07808, EC 3.1.6.14). Catalysed by N-acetylglucosamine-6-sulfatase: GNS.
5) (Gal)1 (GlcNAc)2 (S)1 => (Gal)1 (GlcNAc)1 (S)1. G13074 + H2O <=> G01391 + N-Acetyl-D-glucosamine (R07809, EC 3.2.1.52). Catalysed by hexosaminidase: HEXB (105599209), HEXA (105600931).
Alternative to steps 4-5: (Gal)1 (GlcNAc)2 (S)2 => (Gal)1 (GlcNAc)1 (S)1. G13073 + H2O <=> G01391 + N-Acetyl-D-glucosamine 6-sulfate (R07810, EC 3.2.1.52). Catalysed by hexosaminidase: HEXB, HEXA.

## Dermatan sulfate degradation (module M00076, complete in this genome)
1) Dermatan sulfate => (GalNAc)2 (GlcA)1 (LIdoA)1 (S)3. Reaction R07820. No gene is listed for this step.
2) (GalNAc)2 (GlcA)1 (LIdoA)1 (S)3 => (GalNAc)2 (GlcA)1 (LIdoA)1 (S)2. G13041 + H2O <=> G13042 + Sulfate (R07821, EC 3.1.6.13). Catalysed by iduronate 2-sulfatase: IDS.
3) (GalNAc)2 (GlcA)1 (LIdoA)1 (S)2 => (GalNAc)2 (GlcA)1 (S)2. G13042 + H2O <=> G12336 + L-Iduronic acid (R07822, EC 3.2.1.76). Catalysed by L-iduronidase: IDUA.
4) (GalNAc)2 (GlcA)1 (S)2 => (GalNAc)2 (GlcA)1 (S)1. G12336 + H2O <=> G13043 + Sulfate (R07823, EC 3.1.6.12). Catalysed by arylsulfatase B: ARSB (105599169).
5) (GalNAc)2 (GlcA)1 (S)1 => DWA-2. G13043 + H2O <=> DWA-2 + N-Acetylgalactosamine (R07824, EC 3.2.1.35). Catalysed by hyaluronoglucosaminidase: HYAL3 (105573720), HYAL1 (105573721), HYAL2 (105573722), 105598514, 105598515, SPAM1 (105598516).

## Further reactions
(GalNAc)2 (GlcA)1 (S)2 => DWA-2. G12336 + H2O <=> DWA-2 + N-Acetylgalactosamine 4-sulfate (R07825, EC 3.2.1.35). Catalysed by hyaluronoglucosaminidase: HYAL3, HYAL1, HYAL2, 105598514, 105598515, SPAM1.
Hyaluronic acid => (GlcA)2 (GlcNAc)2. Hyaluronic acid + H2O <=> Hyaluronic acid + G00526 (R10905, EC 3.2.1.35). Catalysed by hyaluronoglucosaminidase: HYAL3, HYAL1, HYAL2, 105598514, 105598515, SPAM1.
(GlcA)2 (GlcNAc)2 => (GlcA)1 (GlcNAc)2. G00526 + H2O <=> G00711 + D-Glucuronate (R10830, EC 3.2.1.31). Catalysed by beta-glucuronidase: 105581544, 105593425, GUSB.

## Modules complete in this genome
Dermatan sulfate degradation (M00076)
Chondroitin sulfate degradation (M00077)
Heparan sulfate degradation (M00078)
Keratan sulfate degradation (M00079)
